Disease: Bartter disease type 4b
Species: Mus musculus
Database: Rat Genome Database disease ontology annotations
Description: A Bartter disease that has material basis in simultaneous mutation in both the CLCNKA and CLCNKB genes.
Identifier: DOID:0110146
Synonyms: BARTS4B; Bartter Syndrome, Infantile, with Sensorineural Deafness; Bartter Syndrome, Type 4B; Bartter syndrome, type 4b, digenic; BARTTER SYNDROME, TYPE 4B, NEONATAL, WITH SENSORINEURAL DEAFNESS; BARTTER SYNDROME, TYPE 4B, WITH SENSORINEURAL DEAFNESS
Parent terms: is a sensorineural hearing loss; is a Bartter disease
Evidence codes: ISO sequence orthology

Genes annotated directly (3):
- Clcnkb (chloride channel, voltage-sensitive Kb): ISO from CTD; ISO from OMIM; ISO from ClinVar PMID:10831588
- Bsnd (barttin CLCNK type accessory beta subunit): ISO from ClinVar PMID:11734858
- Clcnka (chloride channel, voltage-sensitive Ka): ISO from CTD; ISO from OMIM; ISO from ClinVar PMID:25741868
